Organism: Homo sapiens

Predicted complexes listed under this subunit:
1. ZNF587B, ZNF765, [this subunit], ZNF721, ZNF443, ZFP30 [hu.MAP3]

Subunit: ZNF467